L-methionine biosynthesis via de novo pathway in Streptomyces griseofuscus

Class: Amino-acid biosynthesis. Proteins placed by automatic annotation (unreviewed entries).

Sub-pathway: L-homoserine from L-aspartate
Step 1 of 3: aspartate kinase (EC 2.7.2.4). Genes: CQW44_11170 (A0A426SAQ3)
  L-aspartate + ATP = 4-phospho-L-aspartate + ADP [RHEA:23776]
Step 2 of 3: aspartate-semialdehyde dehydrogenase (EC 1.2.1.11). Genes: asd (CQW44_19650, A0A426S608)
  L-aspartate 4-semialdehyde + phosphate + NADP(+) = 4-phospho-L-aspartate + NADPH + H(+) [RHEA:24284]
Step 3 of 3: homoserine dehydrogenase (EC 1.1.1.3). Genes: CQW44_22340 (A0A426S407)
  L-homoserine + NAD(+) = L-aspartate 4-semialdehyde + NADH + H(+) [RHEA:15757]
  L-homoserine + NADP(+) = L-aspartate 4-semialdehyde + NADPH + H(+) [RHEA:15761]

Sub-pathway: L-methionine from L-homocysteine (MetE route)
Step 1 of 1: 5-methyltetrahydropteroyltriglutamate--homocysteine S-methyltransferase (EC 2.1.1.14). Genes: metE (CQW44_29665, A0A3R8RBH2), metE (CQW44_33090, A0A426RXS8)
  5-methyltetrahydropteroyltri-L-glutamate + L-homocysteine = tetrahydropteroyltri-L-glutamate + L-methionine [RHEA:21196]

Sub-pathway: L-methionine from L-homocysteine (MetH route)
Step 1 of 1: methionine synthase (EC 2.1.1.13). Genes: metH (CQW44_05545, A0A3R8QF74), metH (CQW44_17270, A0A426S709)
  (6S)-5-methyl-5,6,7,8-tetrahydrofolate + L-homocysteine = (6S)-5,6,7,8-tetrahydrofolate + L-methionine [RHEA:11172]

Sub-pathway: O-acetyl-L-homoserine from L-homoserine
Step 1 of 1: homoserine O-acetyltransferase (EC 2.3.1.31). Genes: metXA (CQW44_29865, A0A3R8RBJ4)
  L-homoserine + acetyl-CoA = O-acetyl-L-homoserine + CoA [RHEA:13701]
